Vesicle trafficking > ER export trafficking > Coat protein II (COPII) coatomer machinery > coat protein recruiting > guanyl-nucleotide exchange factor (Sec12)
Phyllostachys edulis, MapMan bin assignment (PLAZA 5.0)

Identifier: 22.1.1.2.2
Parent bin: Vesicle trafficking > ER export trafficking > Coat protein II (COPII) coatomer machinery > coat protein recruiting

Genes assigned to this bin (2):
- PH02Gene24595
- PH02Gene41672
